Cell cycle organisation > DNA replication > telomere replication > telomerase ribonucleoprotein complex > associated TERT:POT-interacting component ARM
Trochodendron aralioides, MapMan bin assignment (PLAZA 5.0)

Identifier: 13.2.5.1.3
Parent bin: Cell cycle organisation > DNA replication > telomere replication > telomerase ribonucleoprotein complex

Genes assigned to this bin (1):
- TAR381G0774
